Hypericibacter-adhaerens (paromita98/RECONSTRUCTION-OF-GENOME-SCALE-METABOLIC-MODEL): oleate beta-oxidation (thioesterase-dependent, yeast)
Organism: Hypericibacter adhaerens
5 reactions and 1 gene.

- (3Z)-Dodecenoyl-CoA <=> H+ + (2E)-Dodecenoyl-CoA in the cytosol. 3-cis-Dodecenoyl-CoA delta3-cis-delta2-trans-isomerase (EC 5.3.3.8), encoded by NZ_CP042582_1_5309825_5312161. KEGG R04100; MetaNetX MNXR108657.
- cis,cis-3,6-Dodecadienoyl-CoA <=> trans,cis-Lauro-2,6-dienoyl-CoA in the cytosol. cis,cis-3,6-Dodecadienoyl-CoA delta3-cis-delta2-trans-isomerase (EC 5.3.3.8), encoded by NZ_CP042582_1_5309825_5312161. KEGG R04756; MetaNetX MNXR109096.
- Hexadecenoyl-CoA => H+ + (2E)-Hexadecenoyl-CoA in the cytosol. hexadecenoyl-coa cis-trans isomerization (EC 5.3.3.8), encoded by NZ_CP042582_1_5309825_5312161.
- Octadecenoyl-CoA => (2E)-Octadecenoyl-CoA in the cytosol. Octadecenoyl-coa cis-trans isomerization (EC 5.3.3.8), encoded by NZ_CP042582_1_5309825_5312161.
- Tetradecenoyl-CoA => H+ + (2E)-Tetradecenoyl-CoA in the cytosol. tetradecenoyl-coa cis-trans isomerization (EC 5.3.3.8), encoded by NZ_CP042582_1_5309825_5312161.